# External stimuli response > temperature > heat response > monogalactosyldiacylglycerol lipase (HIL1)

Organism: Digitaria exilis
Source: MapMan bin assignment (PLAZA 5.0)

Genes assigned to this bin (2):
- Dexi7A01G0012180
- Dexi7B01G0012810

Identifier: 26.4.2.2
Parent bin: External stimuli response > temperature > heat response
